DUMP biosynthesis in Pseudolabrys taiwanensis

Class: Pyrimidine metabolism. Proteins placed by automatic annotation (unreviewed entries).

Sub-pathway: dUMP from dCTP (dUTP route)
Step 2 of 2: dUTP diphosphatase (EC 3.6.1.23). Genes: dut (DW352_18715, A0A346A4L9)
  dUTP + H2O = dUMP + diphosphate + H(+) [RHEA:10248]
